Organism: Thioclava atlantica. Proteins placed by automatic annotation (unreviewed entries).

Sub-pathway: CDP-diacylglycerol from sn-glycerol 3-phosphate
Step 3 of 3: phosphatidate cytidylyltransferase (EC 2.7.7.41). Genes: DW2_07887 (A0A085TX86)
  a 1,2-diacyl-sn-glycero-3-phosphate + CTP + H(+) = a CDP-1,2-diacyl-sn-glycerol + diphosphate [RHEA:16229]

Pathway: CDP-diacylglycerol biosynthesis (phospholipid metabolism) in Thioclava atlantica.
